EMBL GEMs Leadbetterella byssophila DSM 17132: Tyrosine metabolism
Organism: Leadbetterella byssophila DSM 17132
6 reactions and 4 genes.
The model file names no subsystems; reactions are grouped by the subsystem or pathway that their identifiers have in BiGG, VMH, KEGG or MetaCyc, so a group may be only a fragment of its pathway.

- 3-(4-Hydroxyphenyl)pyruvate + O2 => CO2 + Homogentisate in the cytosol. 4 Hydroxyphenylpyruvateoxygen oxidoreductase (EC 1.13.11.27), encoded by WP_013410172.1.
- O2 + Homogentisate => H+ + 4 Maleylacetoacetate in the cytosol. Homogentisateoxygen 1 2 oxidoreductase  decyclizing (EC 1.13.11.5), encoded by WP_013410173.1.
- 4 Maleylacetoacetate => 4 Fumarylacetoacetate in the cytosol. Maleylacetoacetate isomerase (EC 5.2.1.2), no gene assigned.
- H2O + 4 Fumarylacetoacetate => Acetoacetate + Fumarate + H+ in the cytosol. Fumarylacetoacetase (EC 3.7.1.2), encoded by WP_013410174.1.
- H2O + NAD+ + 2-Hydroxy-5-carboxymethylmuconate-Semialdehyde => 2 H+ + NADH + 5-Carboxymethyl-2-hydroxymuconate in the cytosol. 4 carboxy 2 hydroxymuconate 6 semialdehyde dehydrogenase (EC 1.2.1.60), no gene assigned.
- 2-Hydroxyhepta-2-4-dienedioate <=> 2-Oxohept-3-ene-1,7-dioate in the cytosol. 2-hydroxyhepta-2,4-diene-1,7-dioate isomerase, encoded by WP_013408688.1.